AGORA2 Proteus mirabilis CYPM1: Cell wall biosynthesis
Organism: Proteus mirabilis CYPM1
32 reactions and 18 genes.
Reactions are grouped by the subsystem they have in other AGORA2 strains.

1. glucosamine-1-phosphate N-acetyltransferase, EC 2.3.1.157
   Acetyl-CoA + D-Glucosamine 1-phosphate → N-Acetyl-D-glucosamine 1-phosphate + CoA + H+  (cytoplasm)
   Genes: Proteus_mirabilis_CYPM1__.RAST.CDS.3503 and Proteus_mirabilis_CYPM1__.RAST.CDS.3503

2. glutamine synthetase (uaaAgld), EC 6.3.1.2
   ATP + Ammonium + Undecaprenyl-diphospho-N-acetylmuramoyl-(N-acetylglucosamine)-L-alanyl-D-glutamyl-L-lysyl-D-alanyl-D-alanine → ADP + H+ + phosphate + Undecaprenyl-diphospho-N-acetylmuramoyl-(N-acetylglucosamine)-L-alanyl-D-glutaminyl-L-lysyl-D-alanyl-D-alanine  (cytoplasm)
   Genes: Proteus_mirabilis_CYPM1__.RAST.CDS.3262

3. Hexadecanoyl(palmitoyl)-glycerol-3-phosphate O-acyltransferase
   Glycerol 3-phosphate + fa6coa,Iso-C16:0 CoA Isohexadecanoyl-CoA ⇌ 1-hexadecanoyl-sn-glycerol 3-phosphate + CoA  (cytoplasm)
   Genes: Proteus_mirabilis_CYPM1__.RAST.CDS.3129 or (Proteus_mirabilis_CYPM1__.RAST.CDS.1384 and Proteus_mirabilis_CYPM1__.RAST.CDS.2869)

4. phosphoglucosamine mutase, EC 5.4.2.10
   D-Glucosamine 1-phosphate ⇌ D-Glucosamine 6-phosphate  (cytoplasm)
   Genes: Proteus_mirabilis_CYPM1__.RAST.CDS.293

5. Stearoyl-glycerol-3-phosphate O-acyltransferase
   Glycerol 3-phosphate + Stearoyl-CoA (n-C18:0CoA) → 1-octadecanoyl-sn-glycerol 3-phosphate + CoA  (cytoplasm)
   Genes: Proteus_mirabilis_CYPM1__.RAST.CDS.3129 or (Proteus_mirabilis_CYPM1__.RAST.CDS.2869 and Proteus_mirabilis_CYPM1__.RAST.CDS.1384)

6. Tetradecanoyl-CoA(myristoyl)-glycerol-3-phosphate O-acyltransferase
   Glycerol 3-phosphate + Tetradecanoyl-CoA (n-C14:0CoA) ⇌ 1-tetradecanoyl-sn-glycerol 3-phosphate + CoA  (cytoplasm)
   Genes: Proteus_mirabilis_CYPM1__.RAST.CDS.3129 or (Proteus_mirabilis_CYPM1__.RAST.CDS.1384 and Proteus_mirabilis_CYPM1__.RAST.CDS.2869)

7. dTDP-4-amino-4,6-dideoxy-D-glucose acetyltransferase, EC 2.3.1.210
   Acetyl-CoA + dTDP-4-amino-4,6-dideoxy-D-galactose → CoA + dTDP-4-acetamido-4,6-dideoxy-D-galactose + H+  (cytoplasm)
   Genes: Proteus_mirabilis_CYPM1__.RAST.CDS.199

8. DTDP-4-Dehydrorhamnose 3, 5-Epimerase, EC 5.1.3.13
   dTDP-4-dehydro-6-deoxy-alpha-D-glucose(2-) → dTDP-4-dehydro-6-deoxy-L-mannose(2-)  (cytoplasm)

9. myristoyl-lipoteichoic acid synthesis (n=24), linked, N-acetylglucosamine substituted, EC 2.7.8.-
   Myristoyllipoteichoic acid (n=24), linked, unsubstituted + 24 UDP-N-acetyl-alpha-D-glucosamine(2-) ⇌ 24 H+ + Myristoyllipoteichoic acid (n=24), linked, N-acetyl-D-glucosamine + 24 UDP  (cytoplasm)
   Genes: Proteus_mirabilis_CYPM1__.RAST.CDS.192

10. palmitoyl-lipoteichoic acid synthesis (n=24), linked, N-acetylglucosamine substituted, EC 2.7.8.-
   Palmitoyllipoteichoic acid (n=24), linked, unsubstituted + 24 UDP-N-acetyl-alpha-D-glucosamine(2-) ⇌ 24 H+ + Palmitoyllipoteichoic acid (n=24), linked, N-acetyl-D-glucosamine + 24 UDP  (cytoplasm)
   Genes: Proteus_mirabilis_CYPM1__.RAST.CDS.192

11. stearoyl-lipoteichoic acid synthesis (n=24), linked, N-acetylglucosamine substituted, EC 2.7.8.-
   Stearoyllipoteichoic acid (n=24), linked, unsubstituted + 24 UDP-N-acetyl-alpha-D-glucosamine(2-) ⇌ 24 H+ + Stearoyllipoteichoic acid (n=24), linked, N-acetyl-D-glucosamine + 24 UDP  (cytoplasm)
   Genes: Proteus_mirabilis_CYPM1__.RAST.CDS.192

12. anteisopentadecanoyl-lipoteichoic acid synthesis (n=24), linked, N-acetylglucosamine substituted, EC 2.7.8.-
   Anteisopentadecanoyllipoteichoic acid (n=24), linked, unsubstituted + 24 UDP-N-acetyl-alpha-D-glucosamine(2-) ⇌ Anteisopentadecanoyllipoteichoic acid (n=24), linked, N-acetyl-D-glucosamine + 24 H+ + 24 UDP  (cytoplasm)
   Genes: Proteus_mirabilis_CYPM1__.RAST.CDS.192

13. anteisoheptadecanoyl-lipoteichoic acid synthesis (n=24), linked, N-acetylglucosamine substituted, EC 2.7.8.-
   Anteisoheptadecanoyllipoteichoic acid (n=24), linked, unsubstituted + 24 UDP-N-acetyl-alpha-D-glucosamine(2-) ⇌ Anteisoheptadecanoyllipoteichoic acid (n=24), linked, N-acetyl-D-glucosamine + 24 H+ + 24 UDP  (cytoplasm)
   Genes: Proteus_mirabilis_CYPM1__.RAST.CDS.192

14. isotetradecanoyl-lipoteichoic acid synthesis (n=24), linked, N-acetylglucosamine substituted, EC 2.7.8.-
   Isotetradecanoyllipoteichoic acid (n=24), linked, unsubstituted + 24 UDP-N-acetyl-alpha-D-glucosamine(2-) ⇌ 24 H+ + Isotetradecanoyllipoteichoic acid (n=24), linked, N-acetyl-D-glucosamine + 24 UDP  (cytoplasm)
   Genes: Proteus_mirabilis_CYPM1__.RAST.CDS.192

15. isopentadecanoyl-lipoteichoic acid synthesis (n=24), linked, N-acetylglucosamine substituted, EC 2.7.8.-
   Isopentadecanoyllipoteichoic acid (n=24), linked, unsubstituted + 24 UDP-N-acetyl-alpha-D-glucosamine(2-) ⇌ 24 H+ + Isopentadecanoyllipoteichoic acid (n=24), linked, N-acetyl-D-glucosamine + 24 UDP  (cytoplasm)
   Genes: Proteus_mirabilis_CYPM1__.RAST.CDS.192

16. isohexadecanoyl-lipoteichoic acid synthesis (n=24), linked, N-acetylglucosamine substituted, EC 2.7.8.-
   Isohexadecanoyllipoteichoic acid (n=24), linked, unsubstituted + 24 UDP-N-acetyl-alpha-D-glucosamine(2-) ⇌ 24 H+ + Isohexadecanoyllipoteichoic acid (n=24), linked, N-acetyl-D-glucosamine + 24 UDP  (cytoplasm)
   Genes: Proteus_mirabilis_CYPM1__.RAST.CDS.192

17. isoheptadecanoyl-lipoteichoic acid synthesis (n=24), linked, N-acetylglucosamine substituted, EC 2.7.8.-
   Isoheptadecanoyllipoteichoic acid (n=24), linked, unsubstituted + 24 UDP-N-acetyl-alpha-D-glucosamine(2-) ⇌ 24 H+ + Isoheptadecanoyllipoteichoic acid (n=24), linked, N-acetyl-D-glucosamine + 24 UDP  (cytoplasm)
   Genes: Proteus_mirabilis_CYPM1__.RAST.CDS.192

18. UDP-N-acetylenolpyruvoylglucosamine reductase, EC 1.1.1.158
   H+ + NADPH + UDP-N-acetyl-3-O-(1-carboxyvinyl)-D-glucosamine → NADP+ + UDP-N-acetylmuramate  (cytoplasm)
   Genes: Proteus_mirabilis_CYPM1__.RAST.CDS.125 or Proteus_mirabilis_CYPM1__.RAST.CDS.124

19. UDP-N-acetylmuramoyl-L-alanine synthetase, EC 6.3.2.8
   L-alanine + ATP + UDP-N-acetylmuramate → ADP + H+ + phosphate + UDP-N-acetylmuramoyl-L-alanine  (cytoplasm)
   Genes: Proteus_mirabilis_CYPM1__.RAST.CDS.2535

20. UDP-N-acetylmuramoyl-L-alanyl-D-glutamate synthetase, EC 6.3.2.9
   ATP + D-Glutamate + UDP-N-acetylmuramoyl-L-alanine → ADP + H+ + phosphate + UDP-N-acetylmuramoyl-L-alanyl-D-glutamate  (cytoplasm)
   Genes: Proteus_mirabilis_CYPM1__.RAST.CDS.2538

21. UDP-N-acetylmuramoyl-L-alanyl-D-glutamyl-meso-2,6-diaminopimelate synthetase, EC 6.3.2.13
   meso-2,6-Diaminoheptanedioate + ATP + UDP-N-acetylmuramoyl-L-alanyl-D-glutamate → ADP + H+ + phosphate + UDP-N-acetylmuramoyl-L-alanyl-D-gamma-glutamyl-meso-2,6-diaminopimelate  (cytoplasm)
   Genes: Proteus_mirabilis_CYPM1__.RAST.CDS.2541

22. UDP-N-acetylmuramoyl-L-alanyl-D-glutamyl-meso-2,6-diaminopimeloyl-D-alanyl-D-alanine synthetase, EC 6.3.2.15
   D-Alanyl-D-alanine + ATP + UDP-N-acetylmuramoyl-L-alanyl-D-gamma-glutamyl-meso-2,6-diaminopimelate → ADP + H+ + phosphate + UDP-N-acetylmuramoyl-L-alanyl-D-glutamyl-meso-2,6-diaminopimeloyl-D-alanyl-D-alanine  (cytoplasm)

23. phospho-N-acetylmuramoyl-pentapeptide-transferase (meso-2,6-diaminopimelate), EC 2.7.8.13
   Undecaprenyl phosphate + UDP-N-acetylmuramoyl-L-alanyl-D-glutamyl-meso-2,6-diaminopimeloyl-D-alanyl-D-alanine → Undecaprenyl-diphospho-N-acetylmuramoyl-L-alanyl-D-glutamyl-meso-2,6-diaminopimeloyl-D-alanyl-D-alanine + UMP  (cytoplasm)
   Genes: Proteus_mirabilis_CYPM1__.RAST.CDS.2539

24. UDP-N-acetylglucosamine-N-acetylmuramyl-(pentapeptide)pyrophosphoryl-undecaprenol N-acetylglucosamine transferase, EC 2.4.1.227
   UDP-N-acetyl-alpha-D-glucosamine(2-) + Undecaprenyl-diphospho-N-acetylmuramoyl-L-alanyl-D-glutamyl-meso-2,6-diaminopimeloyl-D-alanyl-D-alanine → H+ + Undecaprenyl-diphospho-N-acetylmuramoyl-(N-acetylglucosamine)-L-ala-D-glu-meso-2,6-diaminopimeloyl-D-ala-D-ala + UDP  (cytoplasm)
   Genes: Proteus_mirabilis_CYPM1__.RAST.CDS.2536

25. glutamine synthetase (uaagmda), EC 6.3.1.2
   ATP + Ammonium + Undecaprenyl-diphospho-N-acetylmuramoyl-(N-acetylglucosamine)-L-ala-D-glu-meso-2,6-diaminopimeloyl-D-ala-D-ala → ADP + H+ + phosphate + Undecaprenyl-diphospho-N-acetylmuramoyl-(N-acetylglucosamine)-L-alanyl-D-glutaminyl-meso-2,6-diaminopimeloyl-D-alanyl-D-alanine  (cytoplasm)
   Genes: Proteus_mirabilis_CYPM1__.RAST.CDS.3262

26. Peptidoglycan subunit synthesis
   Peptidoglycan polymer (n-1 subunits) + H+ + Undecaprenyl-diphospho-N-acetylmuramoyl-(N-acetylglucosamine)-L-ala-D-glu-meso-2,6-diaminopimeloyl-D-ala-D-ala → Peptidoglycan polymer (n subunits) + CO2 + Undecaprenyl diphosphate  (cytoplasm)
   Genes: Proteus_mirabilis_CYPM1__.RAST.CDS.3455 or Proteus_mirabilis_CYPM1__.RAST.CDS.771

27. undecaprenyl-diphosphatase, EC 3.6.1.27
   H2O + Undecaprenyl diphosphate → H+ + phosphate + Undecaprenyl phosphate  (cytoplasm)

28. UDP-N-acetylglucosamine:undecaprenylphosphate N-acetylglucosamine -1-phosphate transferase, EC 2.7.8.33
   UDP-N-acetyl-alpha-D-glucosamine(2-) + Undecaprenyl phosphate → UMP + Undecaprenyl diphospho N-acetyl-glucosamine  (cytoplasm)
   Genes: Proteus_mirabilis_CYPM1__.RAST.CDS.192

29. phospho-N-acetylmuramoyl-pentapeptide-transferase (gamma-glutamate), EC 2.7.8.13
   UDP-N-acetylmuramoyl-L-alanyl-gamma-D-glutamyl-L-lysyl-D-alanyl-D-alanine + Undecaprenyl phosphate → Undecaprenyl-diphospho-N-acetylmuramoyl-L-alanyl-gamma-D-glutamyl-L-lysyl-D-alanyl-D-alanine + UMP  (cytoplasm)
   Genes: Proteus_mirabilis_CYPM1__.RAST.CDS.2539

30. UDP-N-acetylglucosamine-N-acetylmuramyl-(pentapeptide)pyrophosphoryl-undecaprenol N-acetylglucosamine transferase, EC 2.4.1.227
   Undecaprenyl-diphospho-N-acetylmuramoyl-L-alanyl-gamma-D-glutamyl-L-lysyl-D-alanyl-D-alanine + UDP-N-acetyl-alpha-D-glucosamine(2-) → H+ + Undecaprenyl-diphospho-N-acetylmuramoyl-(N-acetylglucosamine)-L-alanyl-gamma-D-glutamyl-L-lysyl-D-alanyl-D-alanine + UDP  (cytoplasm)
   Genes: Proteus_mirabilis_CYPM1__.RAST.CDS.2536

31. glutamine synthetase (uaaGgla), EC 6.3.1.2
   ATP + Ammonium + Undecaprenyl-diphospho-N-acetylmuramoyl-(N-acetylglucosamine)-L-alanyl-gamma-D-glutamyl-L-lysyl-D-alanyl-D-alanine → ADP + H+ + phosphate + Undecaprenyl-diphospho-N-acetylmuramoyl-(N-acetylglucosamine)-L-alanyl-D-isoglutaminyl-L-lysyl-D-alanyl-D-alanine  (cytoplasm)
   Genes: Proteus_mirabilis_CYPM1__.RAST.CDS.3262

32. Undecaprenyl diphosphate synthase, EC 2.5.1.31
   Farnesyl diphosphate + 8 Isopentenyl diphosphate → 8 Diphosphate + Undecaprenyl diphosphate  (cytoplasm)
   Genes: Proteus_mirabilis_CYPM1__.RAST.CDS.2781

Genes: Proteus_mirabilis_CYPM1__.RAST.CDS.192, Proteus_mirabilis_CYPM1__.RAST.CDS.3503, Proteus_mirabilis_CYPM1__.RAST.CDS.3262, Proteus_mirabilis_CYPM1__.RAST.CDS.3129, Proteus_mirabilis_CYPM1__.RAST.CDS.1384, Proteus_mirabilis_CYPM1__.RAST.CDS.2869, Proteus_mirabilis_CYPM1__.RAST.CDS.2539, Proteus_mirabilis_CYPM1__.RAST.CDS.3455, Proteus_mirabilis_CYPM1__.RAST.CDS.771, Proteus_mirabilis_CYPM1__.RAST.CDS.293, Proteus_mirabilis_CYPM1__.RAST.CDS.199, Proteus_mirabilis_CYPM1__.RAST.CDS.2541, Proteus_mirabilis_CYPM1__.RAST.CDS.2536, Proteus_mirabilis_CYPM1__.RAST.CDS.2538, Proteus_mirabilis_CYPM1__.RAST.CDS.2535, Proteus_mirabilis_CYPM1__.RAST.CDS.125, Proteus_mirabilis_CYPM1__.RAST.CDS.124, Proteus_mirabilis_CYPM1__.RAST.CDS.2781